XMP biosynthesis via salvage pathway in Desulfoprunum benzoelyticum

Class: Purine metabolism. Proteins placed by automatic annotation (unreviewed entries).

Other members. Genes: HNQ81_001973 (A0A840UR25)
